# Protein homeostasis > ubiquitin-proteasome system > ubiquitin-fold protein conjugation > ubiquitin conjugation (ubiquitylation) > ubiquitin-ligase E3 activities > RING-domain E3 ligase activities > RING-H2-class ligase activities > ATL-subclass ligase

Organism: Elaeis guineensis
Source: MapMan bin assignment (PLAZA 5.0)

Genes assigned to this bin (61):
p5.00_sc00001_p0253, p5.00_sc00001_p0941, p5.00_sc00001_p0943, p5.00_sc00002_p0092, p5.00_sc00003_p0309, p5.00_sc00005_p0130, p5.00_sc00005_p0168, p5.00_sc00013_p0203, p5.00_sc00014_p0017, p5.00_sc00015_p0042, p5.00_sc00016_p0107, p5.00_sc00017_p0219, p5.00_sc00019_p0134, p5.00_sc00019_p0180, p5.00_sc00020_p0029, p5.00_sc00024_p0009, p5.00_sc00025_p0047, p5.00_sc00026_p0008, p5.00_sc00030_p0036, p5.00_sc00031_p0070, p5.00_sc00034_p0048, p5.00_sc00035_p0112, p5.00_sc00035_p0122, p5.00_sc00036_p0026, p5.00_sc00036_p0027,
p5.00_sc00042_p0029, p5.00_sc00048_p0055, p5.00_sc00049_p0127, p5.00_sc00049_p0129, p5.00_sc00050_p0021, p5.00_sc00059_p0141, p5.00_sc00064_p0021, p5.00_sc00065_p0058, p5.00_sc00068_p0075, p5.00_sc00068_p0079, p5.00_sc00069_p0133, p5.00_sc00070_p0055, p5.00_sc00070_p0056, p5.00_sc00074_p0087, p5.00_sc00085_p0056, p5.00_sc00087_p0024, p5.00_sc00102_p0017, p5.00_sc00102_p0018, p5.00_sc00102_p0019, p5.00_sc00102_p0020, p5.00_sc00102_p0021, p5.00_sc00121_p0006, p5.00_sc00129_p0012, p5.00_sc00134_p0039, p5.00_sc00134_p0093,
p5.00_sc00142_p0010, p5.00_sc00166_p0014, p5.00_sc00181_p0016, p5.00_sc00225_p0014, p5.00_sc00332_p0011, p5.00_sc00443_p0002, p5.00_sc00443_p0006, p5.00_sc00558_p0002, p5.00_sc04030_p0001, p5.00_sc11474_p0001, p5.00_sc26159_p0001

Identifier: 19.2.2.1.4.3.3.1
Parent bin: Protein homeostasis > ubiquitin-proteasome system > ubiquitin-fold protein conjugation > ubiquitin conjugation (ubiquitylation) > ubiquitin-ligase E3 activities > RING-domain E3 ligase activities > RING-H2-class ligase activities
